Organism: Urbifossiella limnaea. Proteins placed by automatic annotation (unreviewed entries).

Sub-pathway: heme O from protoheme
Step 1 of 1: heme o synthase (EC 2.5.1.141). Genes: ctaB1 (ETAA1_53250, A0A517Y0N5)
  heme b + (2E,6E)-farnesyl diphosphate + H2O = Fe(II)-heme o + diphosphate [RHEA:28070]

Pathway: heme O biosynthesis (porphyrin-containing compound metabolism) in Urbifossiella limnaea.
